Organism: Manihot esculenta
Source: MapMan bin assignment (MapMan store resource 540)

Genes assigned to this bin (2):
- LOC110618604
- LOC110624494

MapMan bin: Protein biosynthesis > organelle machinery > translation initiation > initiation factor (IF-1)
Identifier: 17.6.3.2
Parent bin: Protein biosynthesis > organelle machinery > translation initiation
